Dimethylallyl diphosphate biosynthesis in Azonexus fungiphilus

Class: Isoprenoid biosynthesis. Proteins placed by automatic annotation (unreviewed entries).

Sub-pathway: dimethylallyl diphosphate from (2E)-4-hydroxy-3-methylbutenyl diphosphate
Step 1 of 1: 4-hydroxy-3-methylbut-2-enyl diphosphate reductase (EC 1.17.7.4). Genes: ispH (DFR40_1212, A0A495WHJ5)
  dimethylallyl diphosphate + 2 oxidized [2Fe-2S]-[ferredoxin] + H2O = (2E)-4-hydroxy-3-methylbut-2-enyl diphosphate + 2 reduced [2Fe-2S]-[ferredoxin] + 2 H(+) [RHEA:24825]
  isopentenyl diphosphate + 2 oxidized [2Fe-2S]-[ferredoxin] + H2O = (2E)-4-hydroxy-3-methylbut-2-enyl diphosphate + 2 reduced [2Fe-2S]-[ferredoxin] + 2 H(+) [RHEA:24488]
